N-acetylmuramate degradation in Maledivibacter halophilus

Class: Amino-sugar metabolism. Proteins placed by automatic annotation (unreviewed entries).

Member: N-acetylmuramic acid 6-phosphate etherase (EC 4.2.1.126). Genes: murQ (SAMN02194393_00210, A0A1T5ICJ5)
  N-acetyl-D-muramate 6-phosphate + H2O = N-acetyl-D-glucosamine 6-phosphate + (R)-lactate [RHEA:26410]
